Organism: Prochlorococcus marinus str. MIT 9211. Proteins placed by automatic annotation (unreviewed entries).

Sub-pathway: FMN from riboflavin (ATP route)
Step 1 of 1: riboflavin kinase (EC 2.7.1.26); FAD synthase (EC 2.7.7.2). Genes: ribF (P9211_13171, A9BBN6)
  riboflavin + ATP = FMN + ADP + H(+) [RHEA:14357]
  FMN + ATP + H(+) = FAD + diphosphate [RHEA:17237]

Pathway: FMN biosynthesis (cofactor biosynthesis) in Prochlorococcus marinus str. MIT 9211.
